Pathway: Phenylalanine, tyrosine and tryptophan biosynthesis - Halorhabdus utahensis
KEGG pathway hut00400
Organism: Halorhabdus utahensis (Prokaryotes > Archaea > Methanobacteriota > Halorhabdus)
The steps and any description are KEGG's general ones. This genome's genes are matched to them by orthology.
Only part of this genome's gene assignments is listed here.
Class: Metabolism > Amino acid metabolism

## Tryptophan biosynthesis, chorismate => tryptophan (module M00023, complete in this genome)
Step 1: Chorismate => Anthranilate. Chorismate + Ammonia <=> Anthranilate + Pyruvate + H2O (R00985, EC 4.1.3.27). Catalysed by anthranilate synthase component I: Huta_1283, Huta_2480; anthranilate synthase component II: Huta_2481. Alternatively: Chorismate + L-Glutamine <=> Anthranilate + Pyruvate + L-Glutamate (R00986, EC 4.1.3.27). Catalysed by anthranilate synthase component I: Huta_1283, Huta_2480; anthranilate synthase component II: Huta_2481.
Step 2: Anthranilate <=> N-(5-Phospho-D-ribosyl)anthranilate. Reaction R01073.
Step 3: N-(5-Phospho-D-ribosyl)anthranilate <=> 1-(2-Carboxyphenylamino)-1-deoxy-D-ribulose 5-phosphate (R03509, EC 5.3.1.24). Catalysed by phosphoribosylanthranilate isomerase: Huta_1282.
Step 4: 1-(2-Carboxyphenylamino)-1-deoxy-D-ribulose 5-phosphate <=> Indoleglycerol phosphate. 1-(2-Carboxyphenylamino)-1-deoxy-D-ribulose 5-phosphate <=> Indoleglycerol phosphate + CO2 + H2O (R03508, EC 4.1.1.48). Catalysed by indole-3-glycerol phosphate synthase: Huta_1169.
Step 5: Indoleglycerol phosphate <=> L-Tryptophan. L-Serine + Indoleglycerol phosphate <=> L-Tryptophan + D-Glyceraldehyde 3-phosphate + H2O (R02722, EC 4.2.1.20). Catalysed by tryptophan synthase alpha chain: Huta_1171.

## Shikimate pathway, phosphoenolpyruvate + erythrose-4P => chorismate (module M00022, partly present)
Step 1: Phosphoenolpyruvate + D-Erythrose 4-phosphate => 2-Dehydro-3-deoxy-D-arabino-heptonate 7-phosphate. Reaction R01826.
Step 2: 2-Dehydro-3-deoxy-D-arabino-heptonate 7-phosphate => 3-Dehydroquinate. Reaction R03083.
Step 3: 3-Dehydroquinate <=> 3-Dehydroshikimate. 3-Dehydroquinate <=> 3-Dehydroshikimate + H2O (R03084, EC 4.2.1.10). Catalysed by 3-dehydroquinate dehydratase I: Huta_1182.
Step 4: 3-Dehydroshikimate <=> Shikimate. Shikimate + NADP+ <=> 3-Dehydroshikimate + NADPH + H+ (R02413, EC 1.1.1.25). Catalysed by shikimate dehydrogenase: Huta_2478.
Step 5: Shikimate => Shikimate 3-phosphate. ATP + Shikimate <=> ADP + Shikimate 3-phosphate (R02412, EC 2.7.1.71). Catalysed by shikimate kinase: Huta_3025.
Step 6: Shikimate 3-phosphate <=> 5-O-(1-Carboxyvinyl)-3-phosphoshikimate. Phosphoenolpyruvate + Shikimate 3-phosphate <=> Orthophosphate + 5-O-(1-Carboxyvinyl)-3-phosphoshikimate (R03460, EC 2.5.1.19). Catalysed by 3-phosphoshikimate 1-carboxyvinyltransferase: Huta_0495.
Step 7: 5-O-(1-Carboxyvinyl)-3-phosphoshikimate => Chorismate. 5-O-(1-Carboxyvinyl)-3-phosphoshikimate <=> Chorismate + Orthophosphate (R01714, EC 4.2.3.5). Catalysed by chorismate synthase: Huta_0181.

## Phenylalanine biosynthesis, chorismate => phenylpyruvate => phenylalanine (module M00024, partly present)
Step 1: Chorismate <=> Prephenate (R01715, EC 5.4.99.5). Catalysed by chorismate mutase: Huta_3024.
Step 2: Prephenate => Phenylpyruvate. Prephenate <=> Phenylpyruvate + H2O + CO2 (R01373, EC 4.2.1.51). Catalysed by prephenate dehydratase: Huta_1264.
Step 3: Phenylpyruvate <=> L-Phenylalanine. L-Phenylalanine + 2-Oxoglutarate <=> Phenylpyruvate + L-Glutamate (R00694, EC 2.6.1.1, 2.6.1.9). Catalysed by aspartate aminotransferase: Huta_2538; histidinol-phosphate aminotransferase: Huta_0367.

## Tyrosine biosynthesis, chorismate => HPP => tyrosine (module M00025, partly present)
Step 1: Chorismate <=> Prephenate. Reaction R01715 (Huta_3024), as in step 1 of module M00024.
Step 2: Prephenate <=> 3-(4-Hydroxyphenyl)pyruvate. Prephenate + NAD+ <=> 3-(4-Hydroxyphenyl)pyruvate + CO2 + NADH + H+ (R01728, EC 1.3.1.12). Catalysed by prephenate dehydrogenase: Huta_0273.
Step 3: 3-(4-Hydroxyphenyl)pyruvate <=> L-Tyrosine. L-Tyrosine + 2-Oxoglutarate <=> 3-(4-Hydroxyphenyl)pyruvate + L-Glutamate (R00734, EC 2.6.1.1, 2.6.1.9). Catalysed by aspartate aminotransferase: Huta_2538; histidinol-phosphate aminotransferase: Huta_0367.

## Further reactions
L-Arogenate => L-Phenylalanine. L-Arogenate <=> L-Phenylalanine + H2O + CO2 (R00691, EC 4.2.1.51). Catalysed by prephenate dehydratase: Huta_1264.
Indoleglycerol phosphate <=> Indole. Indoleglycerol phosphate <=> Indole + D-Glyceraldehyde 3-phosphate (R02340, EC 4.2.1.20). Catalysed by tryptophan synthase alpha chain: Huta_1171.
Indole => L-Tryptophan. L-Serine + Indole <=> L-Tryptophan + H2O (R00674, EC 4.2.1.20). Catalysed by tryptophan synthase alpha chain: Huta_1171.
6-Deoxy-5-ketofructose 1-phosphate + L-Aspartate 4-semialdehyde => 2-Amino-3,7-dideoxy-D-threo-hept-6-ulosonic acid. L-Aspartate 4-semialdehyde + 6-Deoxy-5-ketofructose 1-phosphate <=> 2-Amino-3,7-dideoxy-D-threo-hept-6-ulosonic acid + Hydroxypyruvaldehyde phosphate (R08568, EC 2.2.1.10). Catalysed by fructose-bisphosphate aldolase / 2-amino-3,7-dideoxy-D-threo-hept-6-ulosonate synthase: Huta_1178.
2-Amino-3,7-dideoxy-D-threo-hept-6-ulosonic acid => 3-Dehydroquinate. 2-Amino-3,7-dideoxy-D-threo-hept-6-ulosonic acid + H2O + NAD+ <=> 3-Dehydroquinate + Ammonia + NADH + H+ (R08569, EC 1.4.1.24). Catalysed by 3-dehydroquinate synthase II: Huta_1180.

## Modules complete in this genome
Tryptophan biosynthesis, chorismate => tryptophan (M00023)
